Transport in Actinomadura formosensis NBRC 14204
Subsystem of EMBL GEMs Actinomadura formosensis NBRC 14204, a genome-scale metabolic model of Actinomadura formosensis NBRC 14204. It holds 79 reactions and 87 genes.
The model file names no subsystems; reactions are grouped by the subsystem or pathway that their identifiers have in BiGG, VMH, KEGG or MetaCyc, so a group may be only a fragment of its pathway.

- H+ [extracellular space] + 2 Hydroxymethyl phenol [extracellular space] <-> H+ [cytosol] + 2 Hydroxymethyl phenol [cytosol]. 2  hydroxymethyl phenol transport inout via proton symport, no gene assigned.
- Phosphoenolpyruvate [cytosol] + N-Acetyl-D-glucosamine [extracellular space] -> N-Acetyl-D-glucosamine 6-phosphate [cytosol] + Pyruvate [cytosol]. N-Acetyl-D-glucosamine transport via PEP:Pyr PTS, encoded by WP_067803672.1 and WP_067808019.1 and WP_084263546.1.
- Acetyl-cystine-bimane [cytosol] <-> Acetyl-cystine-bimane [extracellular space]. ACYSBMNt, no gene assigned.
- ATP [cytosol] + H2O [cytosol] + L-Arabinose [extracellular space] -> ADP [cytosol] + L-Arabinose [cytosol] + H+ [cytosol] + Phosphate [cytosol]. L-arabinose transport via ABC system (EC 3.6.3.17), encoded by WP_067802536.1 or (WP_067802536.1 and WP_067802601.1 and WP_084263218.1).
- L-Arabinose [extracellular space] + H+ [extracellular space] <-> L-Arabinose [cytosol] + H+ [cytosol]. L-arabinose transport via proton symport, encoded by WP_084262676.1.
- Phosphoenolpyruvate [cytosol] + Arbutin [extracellular space] -> Arbutin 6-phosphate [cytosol] + Pyruvate [cytosol]. Arbutin transport via PEPPyr PTS, encoded by WP_067808017.1 and WP_067808019.1 and WP_084263546.1.
- L-Asparagine [extracellular space] + H+ [extracellular space] <-> L-Asparagine [cytosol] + H+ [cytosol]. L asparagine reversible transport via proton symport, no gene assigned.
- Bimane [cytosol] <-> Bimane [extracellular space]. BMNt, no gene assigned.
- ATP [cytosol] + H2O [cytosol] + Butanesulfonate [extracellular space] -> ADP [cytosol] + H+ [cytosol] + Phosphate [cytosol] + Butanesulfonate [cytosol]. Butanesulfonate transport via ABC system, encoded by WP_067799834.1 and WP_084263035.1 and WP_084263285.1.
- ATP [cytosol] + Calcium [cytosol] + H2O [cytosol] -> ADP [cytosol] + H+ [cytosol] + Phosphate [cytosol] + Calcium [extracellular space]. Calcium efflux  via ABC system (EC 3.6.3, 3.6.3.8), encoded by WP_067797775.1.
- ATP [cytosol] + Cadmium [cytosol] + H2O [cytosol] -> ADP [cytosol] + H+ [cytosol] + Phosphate [cytosol] + Cadmium [extracellular space]. Cadmium transport out via ABC system (EC 3.6.3.46), encoded by WP_084262488.1.
- ATP [cytosol] + H2O [cytosol] + Choline [extracellular space] -> ADP [cytosol] + Choline [cytosol] + H+ [cytosol] + Phosphate [cytosol]. Choline transport via ABC system, encoded by WP_067806675.1 and WP_067806677.1 and WP_067806698.1 and WP_084263461.1.
- ATP [cytosol] + H2O [cytosol] + Choline sulfate [extracellular space] -> ADP [cytosol] + H+ [cytosol] + Phosphate [cytosol] + Choline sulfate [cytosol]. Choline sulfate transport in via ABC system, no gene assigned.
- Co2+ [cytosol] <-> Co2+ [extracellular space]. Cobalt (Co+2) transport via diffusion (extracellular to cytoplasm), encoded by WP_067793950.1.
- Cytosine [extracellular space] + H+ [extracellular space] -> Cytosine [cytosol] + H+ [cytosol]. Cytosine transport in via proton symport, encoded by WP_067799555.1.
- H+ [extracellular space] + Diacetyl [cytosol] -> H+ [cytosol] + Diacetyl [extracellular space]. Diacetyl transport out via proton antiport, no gene assigned.
- D-Alanine [extracellular space] + H+ [extracellular space] <-> D-Alanine [cytosol] + H+ [cytosol]. D-alanine transport via proton symport, encoded by WP_067807589.1 or WP_084263252.1.
- ATP [cytosol] + H2O [cytosol] + Cys-Gly [extracellular space] -> ADP [cytosol] + Cys-Gly [cytosol] + H+ [cytosol] + Phosphate [cytosol]. Dipeptide transport via ABC system  cgly, encoded by WP_067791972.1 and WP_067796089.1 and WP_067805045.1 and WP_067806368.1.
- H+ [extracellular space] + D-Serine [extracellular space] <-> H+ [cytosol] + D-Serine [cytosol]. D-serine transport via proton symport, encoded by WP_067807589.1 or WP_084263252.1.
- ATP [cytosol] + H2O [cytosol] + Ethanesulfonate [extracellular space] -> ADP [cytosol] + H+ [cytosol] + Phosphate [cytosol] + Ethanesulfonate [cytosol]. Ethanesulfonate transport via ABC system, encoded by WP_067799834.1 and WP_084263035.1 and WP_084263285.1.
- ATP [cytosol] + H2O [cytosol] + Fe2+ [extracellular space] -> ADP [cytosol] + Fe2+ [cytosol] + H+ [cytosol] + Phosphate [cytosol]. Iron (II) transport via ABC system, encoded by WP_067794115.1 or WP_067801311.1 or (WP_067803318.1 and WP_067805601.1 and WP_084263403.1).
- Fe3+ [extracellular space] -> Fe3+ [cytosol]. Ferric iron uptake, plasma membrane, encoded by WP_067801489.1 and WP_067802323.1 and WP_067802326.1.
- Fumarate [extracellular space] + H+ [extracellular space] <-> Fumarate [cytosol] + H+ [cytosol]. Fumarate reversible transport via symport, encoded by WP_084262838.1.
- D-Galactonate [extracellular space] + H+ [extracellular space] <-> D-Galactonate [cytosol] + H+ [cytosol]. D-galactonate transport via proton symport, reversible, encoded by WP_067802214.1.
- D-Galactose [extracellular space] + H+ [extracellular space] -> D-Galactose [cytosol] + H+ [cytosol]. D galactose transport in via proton symport, encoded by WP_067799519.1 or WP_084262676.1.
- D-Galacturonate [extracellular space] + H+ [extracellular space] <-> D-Galacturonate [cytosol] + H+ [cytosol]. D-galacturonate transport via proton symport, reversible, encoded by WP_067802214.1 or WP_084262676.1.
- D-Gluconate [extracellular space] + H+ [extracellular space] <-> D-Gluconate [cytosol] + H+ [cytosol]. D-gluconate transport via proton symport, reversible, encoded by WP_067793679.1.
- Phosphoenolpyruvate [cytosol] + D-Glucose [extracellular space] -> D-Glucose 6-phosphate [cytosol] + Pyruvate [cytosol]. D-glucose transport via PEP:Pyr PTS, encoded by WP_067808014.1 and WP_067808017.1.
- D-Glucuronate [extracellular space] + H+ [extracellular space] <-> D-Glucuronate [cytosol] + H+ [cytosol]. D-glucuronate transport via proton symport, reversible, encoded by WP_067802214.1 or WP_084262676.1.
- ATP [cytosol] + H2O [cytosol] + L-Glutamine [extracellular space] -> ADP [cytosol] + L-Glutamine [cytosol] + H+ [cytosol] + Phosphate [cytosol]. L-glutamine transport via ABC system (EC 3.6.3.21), encoded by WP_067791985.1 and WP_067791990.1 and WP_067791992.1 and WP_084262283.1.
- ATP [cytosol] + H2O [cytosol] + Beta-1,3/1,4-glucan (Barley, n=6, Glc beta1->3,4 Glc) [extracellular space] -> ADP [cytosol] + H+ [cytosol] + Phosphate [cytosol] + Beta-1,3/1,4-glucan (Barley, n=6, Glc beta1->3,4 Glc) [cytosol]. Glucan transport via ATP transporter, no gene assigned.
- ATP [cytosol] + H2O [cytosol] + Beta-1,3/1,4-glucan (Barley, n=4, Glc beta1->3,4 Glc) [extracellular space] -> ADP [cytosol] + H+ [cytosol] + Phosphate [cytosol] + Beta-1,3/1,4-glucan (Barley, n=4, Glc beta1->3,4 Glc) [cytosol]. Glucan transport via ATP transporter, no gene assigned.
- ATP [cytosol] + H2O [cytosol] + Glycine betaine [extracellular space] -> ADP [cytosol] + Glycine betaine [cytosol] + H+ [cytosol] + Phosphate [cytosol]. Glycine betaine transport via ABC system, encoded by (WP_067795343.1 and WP_067795346.1 and WP_067795364.1) or (WP_067806675.1 and WP_067806677.1 and WP_067806698.1 and WP_084263461.1).
- Glycine betaine [extracellular space] + H+ [extracellular space] <-> Glycine betaine [cytosol] + H+ [cytosol]. Glycine betaine transport via proton symport, reversible, no gene assigned.
- Glycogen [extracellular space] -> Glycogen [cytosol]. Glycogen transport in, no gene assigned.
- H+ [periplasm] + Hexadecanoate (n-C16:0) [periplasm] -> H+ [cytosol] + Hexadecanoate (n-C16:0) [cytosol]. Hexadecanoate transport via proton symport, encoded by WP_067792563.1.
- ATP [cytosol] + H2O [cytosol] + Hexanesulfonate [extracellular space] -> ADP [cytosol] + H+ [cytosol] + Phosphate [cytosol] + Hexanesulfonate [cytosol]. Hexanesulfonate transport via ABC system, encoded by WP_067799834.1 and WP_084263035.1 and WP_084263285.1.
- H+ [extracellular space] + Hydroquinone [extracellular space] <-> H+ [cytosol] + Hydroquinone [cytosol]. Hydroquinone transport inout via proton symport, no gene assigned.
- ATP [cytosol] + H2O [cytosol] + Isethionate [extracellular space] -> ADP [cytosol] + H+ [cytosol] + Phosphate [cytosol] + Isethionate [cytosol]. Isethionate transport via ABC system, encoded by WP_067799834.1 and WP_084263035.1 and WP_084263285.1.
- ATP [cytosol] + H2O [cytosol] + L-Leucine [extracellular space] -> ADP [cytosol] + H+ [cytosol] + L-Leucine [cytosol] + Phosphate [cytosol]. L-leucine transport via ABC system, encoded by WP_067802549.1 and WP_067802551.1 and WP_067806043.1 and WP_067806068.1 and WP_084263425.1.
- ATP [cytosol] + H2O [cytosol] + Laminaribiose [extracellular space] -> ADP [cytosol] + H+ [cytosol] + Phosphate [cytosol] + Laminaribiose [cytosol]. Laminoribiose transport via ABC-transporter, no gene assigned.
- L-Lysine [cytosol] + H+ [extracellular space] -> H+ [cytosol] + L-Lysine [extracellular space]. L lysine transport out via proton antiport reversible, encoded by WP_067799126.1.
- H+ [extracellular space] + L-Malate [extracellular space] <-> H+ [cytosol] + L-Malate [cytosol]. L malate reversible transport via proton symport, encoded by WP_084262838.1.
- ATP [cytosol] + H2O [cytosol] + Maltotriose [extracellular space] -> ADP [cytosol] + H+ [cytosol] + Maltotriose [cytosol] + Phosphate [cytosol]. Maltotriose transport via ABC system (EC 3.6.3), no gene assigned.
- Magnesium [extracellular space] -> Magnesium [cytosol]. Magnesium transport in/out via permease (no H+), encoded by WP_067793950.1 or WP_084262778.1 or WP_084263373.1.
- ATP [cytosol] + H2O [cytosol] + Mn2+ [extracellular space] -> ADP [cytosol] + H+ [cytosol] + Mn2+ [cytosol] + Phosphate [cytosol]. Manganese transport via ABC system (EC 3.6.3.35), encoded by WP_067791852.1 and WP_067791855.1.
- ATP [cytosol] + H2O [cytosol] + Methanesulfonate [extracellular space] -> ADP [cytosol] + H+ [cytosol] + Methanesulfonate [cytosol] + Phosphate [cytosol]. Methanesulfonate transport via ABC system, encoded by WP_067799834.1 and WP_084263035.1 and WP_084263285.1.
- Sodium [cytosol] + 2 H+ [extracellular space] -> 2 H+ [cytosol] + Sodium [extracellular space]. Sodium proton antiporter (H:NA is 2), encoded by WP_067795515.1.
- ATP [cytosol] + H2O [cytosol] + Nickel [extracellular space] -> ADP [cytosol] + H+ [cytosol] + Nickel [cytosol] + Phosphate [cytosol]. Nickel transport via ABC system (EC 3.6.3.24), no gene assigned.
- Nitrite [cytosol] + Nitrate [extracellular space] -> Nitrate [cytosol] + Nitrite [extracellular space]. Nitrate transport in via nitrite antiport, encoded by WP_084262433.1.
- H+ [periplasm] + Undecaprenyl diphosphate galactose-rhamnose-mannose-abequose-acetyl [cytosol] -> H+ [cytosol] + Undecaprenyl diphosphate galactose-rhamnose-mannose-abequose-acetyl [periplasm]. O-antigen unit (O5) translocase, no gene assigned.
- Undecaprenyl diphosphate galactose-rhamnose-mannose-abequose-acetyl [periplasm] -> Undecaprenyl diphosphate galactose-rhamnose-mannose-abequose-acetyl [extracellular space]. O-antigen unit (O5) translocase, no gene assigned.
- Phthiocerol dimycocerosate A (Mtb) [cytosol] -> Phthiocerol dimycocerosate A (Mtb) [extracellular space]. Pdima translocase, no gene assigned.
- ATP [cytosol] + H2O [cytosol] + Phosphate [extracellular space] -> ADP [cytosol] + H+ [cytosol] + 2 Phosphate [cytosol]. Phosphate transport via ABC system (EC 3.6.3.27), encoded by WP_067792869.1.
- ATP [cytosol] + H2O [cytosol] + L-Proline [extracellular space] -> ADP [cytosol] + H+ [cytosol] + Phosphate [cytosol] + L-Proline [cytosol]. L-proline transport via ABC system, encoded by (WP_067795343.1 and WP_067795346.1 and WP_067795364.1) or (WP_067806675.1 and WP_067806677.1 and WP_067806698.1 and WP_084263461.1).
- ATP [cytosol] + H2O [cytosol] + Putrescine [extracellular space] -> ADP [cytosol] + H+ [cytosol] + Phosphate [cytosol] + Putrescine [cytosol]. Putrescine transport via ABC system (EC 3.6.3.31), encoded by (WP_067794342.1 and WP_067794344.1 and WP_067794346.1 and WP_067794348.1) or (WP_067799415.1 and WP_067799427.1 and WP_067807072.1 and WP_067807075.1).
- Putrescine [cytosol] + Agmatine [periplasm] <-> Agmatine [cytosol] + Putrescine [periplasm]. Agmatine/putrescine antiporter (periplasm), encoded by WP_084263252.1.
- Phosphoenolpyruvate [cytosol] + Salicin [extracellular space] -> Pyruvate [cytosol] + Salicin 6-phosphate [cytosol]. Salicin transport via PEP:Pyr PTS, encoded by WP_067808017.1 and WP_067808019.1 and WP_084263546.1.
- H+ [extracellular space] + L-Serine [extracellular space] <-> H+ [cytosol] + L-Serine [cytosol]. L serine reversible transport via proton symport, encoded by WP_067807589.1 or WP_084263252.1.
- H+ [extracellular space] + Sulfate [extracellular space] -> H+ [cytosol] + Sulfate [cytosol]. Sulfate transport in via proton symport, encoded by WP_067795371.1.
- ATP [cytosol] + H2O [cytosol] + Spermidine [extracellular space] -> ADP [cytosol] + H+ [cytosol] + Phosphate [cytosol] + Spermidine [cytosol]. Spermidine transport via ABC system (EC 3.6.3.31), encoded by (WP_067794342.1 and WP_067794344.1 and WP_067794346.1 and WP_067794348.1) or (WP_067799415.1 and WP_067799427.1 and WP_067807072.1 and WP_067807075.1).
- Sulfur [extracellular space] <-> Sulfur [cytosol]. Sulfur diffusion, spontaneous (no gene).
- ATP [cytosol] + H2O [cytosol] + Sulfoacetate [extracellular space] -> ADP [cytosol] + H+ [cytosol] + Phosphate [cytosol] + Sulfoacetate [cytosol]. Sulfoacetate transport via ABC system, encoded by WP_067799834.1 and WP_084263035.1 and WP_084263285.1.
- ATP [cytosol] + H2O [cytosol] + Sulfate [extracellular space] -> ADP [cytosol] + H+ [cytosol] + Phosphate [cytosol] + Sulfate [cytosol]. Sulfate transport via ABC system (EC 3.6.3.25), encoded by WP_067807737.1 or (WP_067793865.1 and WP_067793866.1 and WP_067793867.1 and WP_067793868.1).
- ATP [cytosol] + H2O [cytosol] + Taurine [extracellular space] -> ADP [cytosol] + H+ [cytosol] + Phosphate [cytosol] + Taurine [cytosol]. Taurine transport via ABC system (EC 3.6.3.36), encoded by (WP_067799614.1 and WP_084263035.1 and WP_084263036.1) or (WP_067799834.1 and WP_084263035.1 and WP_084263285.1).
- H+ [extracellular space] + L-Threonine [extracellular space] <-> H+ [cytosol] + L-Threonine [cytosol]. L threonine reversible transport via proton symport, encoded by WP_067798656.1.
- ATP [cytosol] + H2O [cytosol] + Thiosulfate [extracellular space] -> ADP [cytosol] + H+ [cytosol] + Phosphate [cytosol] + Thiosulfate [cytosol]. Thiosulfate transport via ABC system (EC 3.6.3.25), encoded by WP_067807737.1 or (WP_067793865.1 and WP_067793866.1 and WP_067793867.1 and WP_067793868.1).
- H+ [extracellular space] + Uracil [extracellular space] -> H+ [cytosol] + Uracil [cytosol]. Uracil transport in via proton symport, encoded by WP_067803270.1.
- ATP [cytosol] + H2O [cytosol] + Xylotriose [extracellular space] -> ADP [cytosol] + H+ [cytosol] + Phosphate [cytosol] + Xylotriose [cytosol]. Xylotriose ABC transport, no gene assigned.
- ATP [cytosol] + H2O [cytosol] + Xylobiose [extracellular space] -> ADP [cytosol] + H+ [cytosol] + Phosphate [cytosol] + Xylobiose [cytosol]. Xylobiose ABC transport, no gene assigned.
- H+ [extracellular space] + D-Xylose [extracellular space] -> H+ [cytosol] + D-Xylose [cytosol]. D-xylose transport in via proton symport, encoded by WP_084262676.1.
- Cadmium [cytosol] + H+ [extracellular space] + Potassium [extracellular space] -> H+ [cytosol] + Potassium [cytosol] + Cadmium [extracellular space]. Cadminum transport out via antiport, encoded by WP_067805933.1.
- Potassium [cytosol] + Sodium [extracellular space] -> Sodium [cytosol] + Potassium [extracellular space]. NAKtr, encoded by WP_067802704.1.
- ATP [cytosol] + H2O [cytosol] + Potassium [extracellular space] -> ADP [cytosol] + H+ [cytosol] + Potassium [cytosol] + Phosphate [cytosol]. Potassium ABC transporter (EC 3.6.3.12), encoded by WP_067794191.1 and WP_067794192.1 and WP_067794193.1.
- Potassium [extracellular space] -> Potassium [cytosol]. Potassium transport via uniport (facilitated diffusion), encoded by WP_067800423.1.
- Zinc [cytosol] + H+ [extracellular space] + Potassium [extracellular space] -> H+ [cytosol] + Potassium [cytosol] + Zinc [extracellular space]. Zinc transport out via antiport, encoded by WP_067805933.1.
- ATP [cytosol] + H2O [cytosol] + Zinc [extracellular space] -> ADP [cytosol] + H+ [cytosol] + Phosphate [cytosol] + Zinc [cytosol]. Zinc transport via ABC system (EC 3.6.3.5), encoded by (WP_067791852.1 and WP_067791855.1) or (WP_067791849.1 and WP_067791855.1 and WP_067796208.1).
- ATP [cytosol] + H2O [cytosol] + Cu2+ [extracellular space] -> ADP [cytosol] + Cu2+ [cytosol] + H+ [cytosol] + Phosphate [cytosol]. Copper transport via ABC system (EC 3.6.3.4), encoded by WP_067799539.1.
- ATP [cytosol] + Cu2+ [cytosol] + H2O [cytosol] -> ADP [cytosol] + H+ [cytosol] + Phosphate [cytosol] + Cu2+ [extracellular space]. Copper export via ATPase (EC 3.6.3.4), encoded by WP_067793954.1 or WP_067799539.1.